Cell cycle organisation > germline development > embryogenesis > regulatory factor (GEX1)
Dioscorea dumetorum, MapMan bin assignment (PLAZA 5.0)

Identifier: 13.7.4.1
Parent bin: Cell cycle organisation > germline development > embryogenesis

Genes assigned to this bin (2):
- DDU049G0030
- DDU354G0003
